Pathway: Sphingolipid metabolism - Cuculus canorus (common cuckoo)
KEGG pathway cuca00600
Organism: Cuculus canorus (common cuckoo) (Eukaryotes > Animals > Birds > other Neoaves)
Derived from the reference map by orthology, which does not show that the pathway is active here.
Only part of this genome's gene assignments is listed here.
Class: Metabolism > Lipid metabolism

Sphingosine biosynthesis (module M00099, complete in this genome):
1) Palmitoyl-CoA => 3-Dehydrosphinganine. Palmitoyl-CoA + L-Serine <=> 3-Dehydrosphinganine + CoA + CO2 (R01281, EC 2.3.1.50). Catalysed by serine palmitoyltransferase: SPTLC3 (104055382), SPTLC1 (104064074), SPTLC2 (104064442).
2) 3-Dehydrosphinganine => Sphinganine. Sphinganine + NADP+ <=> 3-Dehydrosphinganine + NADPH + H+ (R02978, EC 1.1.1.102). Catalysed by 3-dehydrosphinganine reductase: KDSR (104066921).
3) Sphinganine => Dihydroceramide. Acyl-CoA + Sphinganine <=> CoA + Dihydroceramide (R06517, EC 2.3.1.291, 2.3.1.297, 2.3.1.298, 2.3.1.299). Catalysed by sphingoid base N-stearoyltransferase: CERS1 (104065773); sphingoid base N-palmitoyltransferase: CERS6 (104054617), CERS5 (104055135); very-long-chain ceramide synthase: CERS2 (104066028), 128849227, 128849270; very-long-chain ceramide synthase / ultra-long-chain ceramide synthase: CERS3 (104062938).
4) Dihydroceramide => N-Acylsphingosine. Dihydroceramide + 2 Ferrocytochrome b5 + Oxygen + 2 H+ <=> N-Acylsphingosine + 2 Ferricytochrome b5 + 2 H2O (R06519, EC 1.14.19.17). Catalysed by sphingolipid 4-desaturase/C4-monooxygenase: DEGS2 (104057744), DEGS1 (104067032).
5) N-Acylsphingosine => Sphingosine. N-Acylsphingosine + H2O <=> Fatty acid + Sphingosine (R01494, EC 3.5.1.23). Catalysed by alkaline ceramidase: ACER2 (104063174), ACER1 (104065412); acid ceramidase: ASAH1 (104067121); neutral ceramidase: 104060045.

Lactosylceramide biosynthesis (module M00066, complete in this genome):
1) N-Acylsphingosine => Glucosylceramide. UDP-glucose + N-Acylsphingosine <=> UDP + Glucosylceramide (R01497, EC 2.4.1.80). Catalysed by ceramide glucosyltransferase: UGCG (104065719).
2) Glucosylceramide => Lactosylceramide. Glucosylceramide + UDP-alpha-D-galactose <=> Lactosylceramide + UDP (R03354, EC 2.4.1.274). Catalysed by beta-1,4-galactosyltransferase 6: B4GALT6 (104059961); beta-1,4-galactosyltransferase 5: B4GALT5 (104057407).

Sphingosine degradation (module M00100, complete in this genome):
1) Sphingosine => Sphingosine 1-phosphate. Sphingosine + ATP <=> Sphingosine 1-phosphate + ADP (R01926, EC 2.7.1.91). Catalysed by sphingosine kinase: SPHK1 (104068674).
2) Sphingosine 1-phosphate => Ethanolamine phosphate. Sphingosine 1-phosphate <=> Ethanolamine phosphate + Hexadecenal (R06516, EC 4.1.2.27). Catalysed by sphinganine-1-phosphate aldolase: SGPL1 (104054773).

Sulfoglycolipids biosynthesis, ceramide/1-alkyl-2-acylglycerol => sulfatide/seminolipid (module M00067, complete in this genome):
1) N-Acylsphingosine => Galactosylceramide. UDP-alpha-D-galactose + N-Acylsphingosine <=> UDP + Galactosylceramide (R01500, EC 2.4.1.47). Catalysed by ceramide galactosyltransferase: UGT8 (104059087), 104067908.
2) Galactosylceramide => Sulfatide. 3'-Phosphoadenylyl sulfate + Galactosylceramide <=> Adenosine 3',5'-bisphosphate + Sulfatide (R04017, EC 2.8.2.11). Catalysed by galactosylceramide sulfotransferase: GAL3ST1 (104056108).
3) New starting compound: 1-Alkyl-2-acylglycerol => Galactosyl-1-alkyl-2-acylglycerol. 1-Alkyl-2-acylglycerol + UDP-alpha-D-galactose <=> Galactosyl-1-alkyl-2-acylglycerol + UDP (R10804, EC 2.4.1.47). Catalysed by ceramide galactosyltransferase: UGT8, 104067908.
4) Galactosyl-1-alkyl-2-acylglycerol => Seminolipid. 3'-Phosphoadenylyl sulfate + Galactosyl-1-alkyl-2-acylglycerol <=> Adenosine 3',5'-bisphosphate + Seminolipid (R10805, EC 2.8.2.11). Catalysed by galactosylceramide sulfotransferase: GAL3ST1.

Further reactions:
Dihydroceramide => Sphinganine. Dihydroceramide + H2O <=> Fatty acid + Sphinganine (R06518, EC 3.5.1.23). Catalysed by dihydroceramidase: ACER3 (104064213); acid ceramidase: ASAH1; neutral ceramidase: 104060045.
Sphinganine => Sphinganine 1-phosphate. ATP + Sphinganine <=> ADP + Sphinganine 1-phosphate (R02976, EC 2.7.1.91). Catalysed by sphingosine kinase: SPHK1.
Sphinganine 1-phosphate => Ethanolamine phosphate. Sphinganine 1-phosphate <=> Ethanolamine phosphate + Hexadecanal (R02464, EC 4.1.2.27). Catalysed by sphinganine-1-phosphate aldolase: SGPL1.
Sphinganine 1-phosphate => Sphinganine. Sphinganine 1-phosphate + H2O <=> Sphinganine + Orthophosphate (R06520, EC 3.1.3.4). Catalysed by phospholipid phosphatase: PLPP1 (104054781), PLPP3 (104066576), 104067713; sphingosine-1-phosphate phosphatase 1: 104062364; sphingosine-1-phosphate phosphotase 2: SGPP2 (104058800).
Phytoceramide => Phytosphingosine. Phytoceramide + H2O <=> Fatty acid + Phytosphingosine (R06528, EC 3.5.1.23). Catalysed by acid ceramidase: ASAH1; neutral ceramidase: 104060045.
N-Acylsphingosine => Ceramide 1-phosphate. ATP + N-Acylsphingosine <=> ADP + Ceramide 1-phosphate (R01495, EC 2.7.1.138). Catalysed by ceramide kinase: CERK (104056075).
Ceramide 1-phosphate => N-Acylsphingosine. Ceramide 1-phosphate + H2O <=> N-Acylsphingosine + Orthophosphate (R06522, EC 3.1.3.4). Catalysed by phospholipid phosphatase: PLPP1, PLPP3, 104067713; sphingosine-1-phosphate phosphatase 1: 104062364; sphingosine-1-phosphate phosphotase 2: SGPP2.
Galactosylceramide => N-Acylsphingosine. Galactosylceramide + H2O <=> D-Galactose + N-Acylsphingosine (R03617, EC 3.2.1.46). Catalysed by galactosylceramidase: GALC (104059631).
Sphingomyelin => N-Acylsphingosine. Sphingomyelin + H2O <=> N-Acylsphingosine + Choline phosphate (R02541, EC 3.1.4.12). Catalysed by sphingomyelin phosphodiesterase 2: SMPD2 (104064950); sphingomyelin phosphodiesterase 3: SMPD3 (104056811); sphingomyelin phosphodiesterase 4: SMPD4 (104068479); ectonucleotide pyrophosphatase/phosphodiesterase family member 7: ENPP7 (104059459).
N-Acylsphingosine <=> Sphingomyelin. N-Acylsphingosine + Phosphatidylcholine <=> Sphingomyelin + 1,2-Diacyl-sn-glycerol (R08969, EC 2.7.8.27). Catalysed by sphingomyelin synthase / ceramide phosphoethanolamine synthase / phosphatidylethanolamine phospholipase C: SGMS1 (104060035), SGMS2 (104062865).
N-Acylsphingosine => Ceramide phosphoethanolamine. Phosphatidylethanolamine + N-Acylsphingosine <=> Ceramide phosphoethanolamine + 1,2-Diacyl-sn-glycerol (R13541, EC 2.7.8.48). Catalysed by sphingomyelin synthase / ceramide phosphoethanolamine synthase / phosphatidylethanolamine phospholipase C: SGMS1, SGMS2; ceramide phosphoethanolamine synthase / phosphatidylethanolamine phospholipase C: SAMD8 (104067933).
Digalactosylceramide => Galactosylceramide. Digalactosylceramide + H2O <=> Galactosylceramide + D-Galactose (R04019, EC 3.2.1.22). Catalysed by alpha-galactosidase: GLA (104069018).
Sulfatide => Galactosylceramide. Sulfatide + H2O <=> Galactosylceramide + Sulfate (R04856, EC 3.1.6.8). Catalysed by arylsulfatase A: ARSA (104062242).
Digalactosylceramide => Digalactosylceramide sulfate. 3'-Phosphoadenylyl sulfate + Digalactosylceramide <=> Adenosine 3',5'-bisphosphate + Digalactosylceramide sulfate (R05105, EC 2.8.2.11). Catalysed by galactosylceramide sulfotransferase: GAL3ST1.
Sphingosine => N-Acylsphingosine. Acyl-CoA + Sphingosine <=> CoA + N-Acylsphingosine (R01496, EC 2.3.1.291, 2.3.1.297, 2.3.1.298, 2.3.1.299). Catalysed by sphingoid base N-stearoyltransferase: CERS1; sphingoid base N-palmitoyltransferase: CERS6, CERS5; very-long-chain ceramide synthase: CERS2, 128849227, 128849270; very-long-chain ceramide synthase / ultra-long-chain ceramide synthase: CERS3.
Sphingosine => Psychosine. UDP-alpha-D-galactose + Sphingosine <=> UDP + Psychosine (R01928, EC 2.4.1.47). Catalysed by ceramide galactosyltransferase: UGT8, 104067908.
Psychosine => Sphingosine. Psychosine + H2O <=> D-Galactose + Sphingosine (R13179, EC 3.2.1.46). Catalysed by galactosylceramidase: GALC.
Glucosylceramide => N-Acylsphingosine. Glucosylceramide + H2O <=> D-Glucose + N-Acylsphingosine (R01498, EC 3.2.1.45). Catalysed by glucosylceramidase: 104057084, 104058744, 104058889; non-lysosomal glucosylceramidase: GBA2 (104056594).
Lactosylceramide => Glucosylceramide. Lactosylceramide + H2O <=> Glucosylceramide + D-Galactose (R03355, EC 3.2.1.23). Catalysed by beta-galactosidase: GLB1 (104068857).
Lactosylceramide => Lactosylceramide sulfate. 3'-Phosphoadenylyl sulfate + Lactosylceramide <=> Adenosine 3',5'-bisphosphate + Lactosylceramide sulfate (R12960, EC 2.8.2.11). Catalysed by galactosylceramide sulfotransferase: GAL3ST1.
Lactosylceramide sulfate => Lactosylceramide. Lactosylceramide sulfate + H2O <=> Lactosylceramide + Sulfate (R12961, EC 3.1.6.8). Catalysed by arylsulfatase A: ARSA.
Lactosylceramide sulfate => Gangliotriaosylceramide-II3 sulfate. UDP-N-acetyl-D-galactosamine + Lactosylceramide sulfate <=> UDP + Gangliotriaosylceramide-II3 sulfate (R12962, EC 2.4.1.92). Catalysed by (N-Acetylneuraminyl)-galactosylglucosylceramide N-acetylgalactosaminyltransferase: B4GALNT1 (128849472).
Gangliotriaosylceramide-II3 sulfate => Lactosylceramide sulfate. Gangliotriaosylceramide-II3 sulfate + H2O <=> Lactosylceramide sulfate + N-Acetyl-D-galactosamine (R12963, EC 3.2.1.52). Catalysed by hexosaminidase: HEXB (104056391), HEXA (104066324).
Sphingosine 1-phosphate => Sphingosine. Sphingosine 1-phosphate + H2O <=> Sphingosine + Orthophosphate (R06521, EC 3.1.3.4). Catalysed by phospholipid phosphatase: PLPP1, PLPP3, 104067713; sphingosine-1-phosphate phosphatase 1: 104062364; sphingosine-1-phosphate phosphotase 2: SGPP2.
GM4 => Galactosylceramide. Galactosylceramide + N-Acetylneuraminate <=> GM4 + H2O (R04018, EC 3.2.1.18). Catalysed by sialidase-2/3/4: NEU3 (104064205), NEU4 (104065306), NEU2 (104066401).
Globoside => alpha-D-Galactosyl-(1->4)-beta-D-galactosyl-(1->4)-beta-D-glucosyl-(1<->1)-ceramide. alpha-D-Galactosyl-(1->4)-beta-D-galactosyl-(1->4)-beta-D-glucosyl-(1<->1)-ceramide + N-Acetyl-D-galactosamine <=> Globoside + H2O (R04184, EC 3.2.1.52). Catalysed by hexosaminidase: HEXB, HEXA.
alpha-D-Galactosyl-(1->4)-beta-D-galactosyl-(1->4)-beta-D-glucosyl-(1<->1)-ceramide => Lactosylceramide. alpha-D-Galactosyl-(1->4)-beta-D-galactosyl-(1->4)-beta-D-glucosyl-(1<->1)-ceramide + H2O <=> D-Galactose + Lactosylceramide (R03618, EC 3.2.1.22). Catalysed by alpha-galactosidase: GLA.
D-Galactosyl-N-acetyl-D-galactosaminyl-(N-acetylneuraminyl)-D-galactosyl-D-glucosylceramide => N-Acetyl-D-galactosaminyl-(N-acetylneuraminyl)-D-galactosyl-D-glucosylceramide. D-Galactosyl-N-acetyl-D-galactosaminyl-(N-acetylneuraminyl)-D-galactosyl-D-glucosylceramide + H2O <=> N-Acetyl-D-galactosaminyl-(N-acetylneuraminyl)-D-galactosyl-D-glucosylceramide + D-Galactose (R04633, EC 3.2.1.23). Catalysed by beta-galactosidase: GLB1.
N-Acetyl-D-galactosaminyl-(N-acetylneuraminyl)-D-galactosyl-D-glucosylceramide => GM3. N-Acetyl-D-galactosaminyl-(N-acetylneuraminyl)-D-galactosyl-D-glucosylceramide + H2O <=> GM3 + N-Acetyl-D-galactosamine (R04586, EC 3.2.1.52). Catalysed by hexosaminidase: HEXB, HEXA.
GM3 => Lactosylceramide. Lactosylceramide + N-Acetylneuraminate <=> GM3 + H2O (R03491, EC 3.2.1.18). Catalysed by sialidase-2/3/4: NEU3, NEU4, NEU2.
GA1 => GA2. GA1 + H2O <=> GA2 + D-Galactose (R05112, EC 3.2.1.23). Catalysed by beta-galactosidase: GLB1.
GA2 => Lactosylceramide. GA2 + H2O <=> Lactosylceramide + N-Acetyl-D-galactosamine (R03492, EC 3.2.1.52). Catalysed by hexosaminidase: HEXB, HEXA.
D-Glucosylsphingosine => Sphingosine. D-Glucosylsphingosine + H2O <=> D-Glucose + Sphingosine (R13178, EC 3.2.1.45). Catalysed by glucosylceramidase: 104057084, 104058744, 104058889; non-lysosomal glucosylceramidase: GBA2.

Other genes on the map:
PSAP (104054856): saposin [K12382]
104054866: saposin [K12382]
GM2A (104060002): ganglioside GM2 activator [K12383]

Modules complete in this genome:
Lactosylceramide biosynthesis (M00066)
Sphingosine biosynthesis (M00099)
Sphingosine degradation (M00100)
Sulfoglycolipids biosynthesis, ceramide/1-alkyl-2-acylglycerol => sulfatide/seminolipid (M00067)
Ceramide biosynthesis (M00094)
